Siroheme biosynthesis in Burkholderia pseudomallei K96243

Class: Porphyrin-containing compound metabolism. Proteins placed by automatic annotation (unreviewed entries).

Other members. Genes: BPSS1245 (Q63KW8), BPSL0961 (Q63WC7)
